L-methionine degradation I (to L-homocysteine)

Organism: Cajanus Cajan
Source: PigeonpeaCyc enzyme list, placed on PMN pathways by enzyme name (computationally predicted pathway/genome database)

Reaction steps:
1. ATP + L-methionine + H2O => S-adenosyl-L-methionine + phosphate + diphosphate (EC 2.5.1.6; S-ADENMETSYN-RXN)
   enzyme: methionine adenosyltransferase, encoded by CAJAN_46232.1, CAJAN_09861.1, CAJAN_10562.1, CAJAN_10700.1, CAJAN_36461.1, CAJAN_14635.1, CAJAN_02297.1, CAJAN_03914.1
2. S-adenosyl-L-methionine + a demethylated methyl acceptor => S-adenosyl-L-homocysteine + a methylated methyl acceptor + H+ (EC 2.1.1; RXN-7605)
   no enzyme is linked to this step in the database
3. S-adenosyl-L-homocysteine + H2O => L-homocysteine + adenosine (EC 3.3.1.1; ADENOSYLHOMOCYSTEINASE-RXN)
   enzyme: adenosylhomocysteinase, encoded by CAJAN_01043.1, CAJAN_03190.1

Genes (10): CAJAN_46232.1, CAJAN_09861.1, CAJAN_10562.1, CAJAN_10700.1, CAJAN_36461.1, CAJAN_14635.1, CAJAN_02297.1, CAJAN_03914.1, CAJAN_01043.1, CAJAN_03190.1

Identifier: METHIONINE-DEG1-PWY
Pathway class: L-methionine Degradation
Evidence in the reference record: computational

Summary (from the reference record of this pathway):
In the degradation pathway shown here, L-methionine is first metabolized toS-adenosyl-L-methionine (SAM), a compound that mediates most biological methylations. In the second reaction, the S-methyl group is transferred to other acceptors in a transmethylation step. The product, S-adenosyl-L-homocysteine, is then hydrolyzed to L-homocysteine and adenosine. L-homocysteine is a branch point. In rats and humans approximately half of the homocysteine formed is remethylated back to methionine via two salvage pathways, one involving methionine synthase (EC 2.1.1.13), and the other involving betaine-homocysteine S-methyltransferase (EC 2.1.1.5) (see methionine salvage II (mammalia)). The remainder of the homocysteine is degraded further. The first step is the condensation with serine to form L-cystathionine. cystathionine γ-lyase catalyzes cleavage of the C-γ-S bond of L-cystathionine, yielding L-cysteine, 2-oxobutanoate and ammonia in a transsulfuration reaction (see cysteine biosynthesis/homocysteine degradation) [PMID 3309559, 15539209].
